Carbohydrate-active enzymes of one genome, by CAZy family (locus or protein name [GenBank protein]).
Glycoside Hydrolases (GH) in 20 proteins; GlycosylTransferases (GT) in 54 proteins; Carbohydrate Esterases (CE) in 1 proteins; Carbohydrate-Binding Modules (CBM) in 10 proteins

GH1 (1): O2U04_10940 [WHS11134.1]
GH2 (1): O2U04_00695 [WHS10138.1]
GH13 (3): O2U04_05730 [WHS09324.1]; O2U04_08035 [WHS09753.1]; O2U04_06995 (TreC) [WHS09557.1]
GH25 (2): O2U04_02160 [WHS10383.1]; O2U04_01355 [WHS10250.1]
GH32 (1): O2U04_08845 [WHS09887.1]
GH36 (2): O2U04_04210 [WHS10767.1]; O2U04_00725 [WHS10144.1]
GH53 (1): O2U04_07040 [WHS09566.1]
GH65 (1): O2U04_05640 [WHS09308.1]
GH73 (2): O2U04_07035 [WHS09565.1]; O2U04_05830 [WHS09343.1]
GH126 (1): O2U04_04255 [WHS10776.1]
GHnc (2): O2U04_01320 [WHS10243.1]; O2U04_02110 [WHS10373.1]
GT2 (19): O2U04_07275 [WHS09611.1]; O2U04_09440 [WHS10001.1]; O2U04_08360 [WHS09800.1]; O2U04_08685 (fragment) [WHS09861.1]; O2U04_08880 [WHS09894.1]; O2U04_04240 [WHS10773.1]; O2U04_08725 [WHS09868.1]; O2U04_08730 [WHS09869.1]; O2U04_07270 [WHS09610.1]; O2U04_03105 [WHS10557.1]; O2U04_07400 [WHS09635.1]; O2U04_07380 [WHS09631.1]; O2U04_08700 [WHS10963.1]; O2U04_05895 [WHS10947.1]; O2U04_08695 [WHS09863.1]; O2U04_08740 [WHS09871.1]; O2U04_03785 [WHS10687.1]; O2U04_08690 (fragment) [WHS09862.1]; O2U04_05915 [WHS09359.1]
GT2+GT8 (1): O2U04_08745 (fragment) [WHS09872.1]
GT2+GT8+GT2 (1): O2U04_08675 [WHS09859.1]
GT4 (7): O2U04_04145 (fragment) [WHS10756.1]; O2U04_00765 [WHS10152.1]; O2U04_05910 (fragment) [WHS09358.1]; O2U04_00770 [WHS10153.1]; O2U04_08680 (GtfA) [WHS09860.1]; O2U04_07390 [WHS09633.1]; O2U04_05900 [WHS09356.1]
GT5 (1): O2U04_05740 (GlgA) [WHS09326.1]
GT8 (4): O2U04_08705 (GtfB) [WHS09864.1]; O2U04_08715 [WHS09866.1]; O2U04_08765 [WHS09875.1]; O2U04_07300 (fragment) [WHS09616.1]
GT14 (1): O2U04_07180 [WHS09594.1]
GT26 (1): O2U04_05530 [WHS09295.1]
GT28 (1): O2U04_04415 (MurG) [WHS10807.1]
GT32 (1): O2U04_03100 [WHS10556.1]
GT35 (1): O2U04_05735 [WHS09325.1]
GT51 (2): O2U04_03925 [WHS10713.1]; O2U04_01695 [WHS10291.1]
GT111 (2): O2U04_09885 [WHS11091.1]; O2U04_07405 [WHS09636.1]
GT113 (6): O2U04_08710 [WHS09865.1]; O2U04_07185 [WHS09595.1]; O2U04_08735 [WHS09870.1]; O2U04_07190 [WHS09596.1]; O2U04_03095 [WHS10555.1]; O2U04_08720 [WHS09867.1]
GT119 (2): O2U04_02620 [WHS10466.1]; O2U04_02875 [WHS10515.1]
GT125 (2): O2U04_07195 (fragment) [WHS09597.1]; O2U04_09415 [WHS09996.1]
CE9 (1): O2U04_06765 (NagA) [WHS09513.1]
CBM34+GH13 (2): O2U04_05760 [WHS09330.1]; O2U04_08860 [WHS09890.1]
CBM48+GH13 (1): O2U04_05755 (GlgB) [WHS09329.1]
CBM50 (6): O2U04_05590 [WHS09299.1]; O2U04_06385 [WHS09438.1]; O2U04_04310 [WHS10787.1]; O2U04_04320 [WHS10789.1]; O2U04_00685 [WHS10136.1]; O2U04_03760 [WHS10682.1]
CBM50+CBM50+CBM50 (1): O2U04_09025 [WHS09922.1]

This is Ligilactobacillus salivarius S40.